Glyma.04G238300 targets
Glycine max, PlantRegMap

Method: promoter motif matches that lie in conserved elements or pass the FunTFBS conservation filter

Targets with a functional binding site (FunTFBS) (40):
Glyma.13G323800, Glyma.09G130900, Glyma.19G005500, Glyma.05G129300, Glyma.18G238200, Glyma.07G189400, Glyma.13G331000, Glyma.07G198000, Glyma.09G156200, Glyma.02G081800, Glyma.13G102000, Glyma.13G343900, Glyma.13G195300, Glyma.04G176400, Glyma.12G074400, Glyma.08G059800, Glyma.14G150100, Glyma.16G167200, Glyma.13G326200, Glyma.15G001800, Glyma.16G212400, Glyma.07G099800, Glyma.03G007400, Glyma.08G174500, Glyma.12G017900,
Glyma.01G036300, Glyma.15G155200, Glyma.15G230900, Glyma.11G035000, Glyma.12G176100, Glyma.09G047800, Glyma.12G209800, Glyma.05G139900, Glyma.03G264100, Glyma.15G241600, Glyma.08G095200, Glyma.12G063100, Glyma.16G206900, Glyma.17G057100, Glyma.13G104600

Targets with a motif in a conserved element (108):
Glyma.13G012900, Glyma.17G033000, Glyma.11G071100, Glyma.07G229700, Glyma.15G225500, Glyma.16G147800, Glyma.19G196400, Glyma.13G031600, Glyma.13G103100, Glyma.12G189000, Glyma.05G239400, Glyma.16G178400, Glyma.17G009700, Glyma.08G044400, Glyma.15G014700, Glyma.09G257000, Glyma.12G202600, Glyma.18G011200, Glyma.10G011000, Glyma.01G140100, Glyma.20G081500, Glyma.02G236400, Glyma.04G214700, Glyma.13G338300, Glyma.01G019300,
Glyma.02G271200, Glyma.08G012300, Glyma.18G180400, Glyma.02G058100, Glyma.20G010900, Glyma.07G270800, Glyma.07G218200, Glyma.04G041700, Glyma.10G083100, Glyma.09G224400, Glyma.10G173600, Glyma.13G101800, Glyma.13G020900, Glyma.13G015600, Glyma.18G094500, Glyma.02G194400, Glyma.13G309300, Glyma.20G015400, Glyma.02G200800, Glyma.20G013000, Glyma.06G141800, Glyma.14G105800, Glyma.13G209100, Glyma.16G213300, Glyma.04G229900,
Glyma.14G134700, Glyma.04G020800, Glyma.20G188000, Glyma.14G027600, Glyma.01G150500, Glyma.10G130800, Glyma.06G113900, Glyma.11G060700, Glyma.11G139500, Glyma.16G178500, Glyma.08G046500, Glyma.13G013700, Glyma.13G052400, Glyma.01G098200, Glyma.02G287300, Glyma.05G176900, Glyma.11G156200, Glyma.05G119700, Glyma.20G163800, Glyma.11G108200, Glyma.13G308000, Glyma.06G000800, Glyma.14G124200, Glyma.11G038700, Glyma.13G020300,
Glyma.11G049000, Glyma.04G171100, Glyma.07G103900, Glyma.15G051700, Glyma.13G023200, Glyma.12G179000, Glyma.11G065500, Glyma.18G272100, Glyma.01G245700, Glyma.14G153800, Glyma.05G162300, Glyma.11G049100, Glyma.14G129300, Glyma.13G013500, Glyma.06G218800, Glyma.05G205400, Glyma.13G019400, Glyma.06G215200, Glyma.05G094500, Glyma.13G011700, Glyma.05G007900, Glyma.17G217000, Glyma.16G008800, Glyma.13G020000, Glyma.13G251500,
Glyma.18G054100, Glyma.01G172100, Glyma.14G110700, Glyma.04G189500, Glyma.14G040000, Glyma.15G006700, Glyma.09G046600, Glyma.11G063800
